LPS lipid A biosynthesis in Flavobacterium defluvii

Class: Bacterial outer membrane biogenesis. Proteins placed by automatic annotation (unreviewed entries).

Member: UDP-3-O-(3-hydroxymyristoyl)glucosamine N-acyltransferase (EC 2.3.1.191). Genes: lpxD (SAMN05443663_102162, A0A1M5HVV5), lpxD (SAMN05443663_10857, A0A1M5THM2)
  a UDP-3-O-[(3R)-3-hydroxyacyl]-alpha-D-glucosamine + a (3R)-hydroxyacyl-[ACP] = a UDP-2-N,3-O-bis[(3R)-3-hydroxyacyl]-alpha-D-glucosamine + holo-[ACP] + H(+) [RHEA:53836]
